# Histidine metabolism - Candidatus Vallotiella adelgis
KEGG pathway vcv00340
Organism: Candidatus Vallotiella adelgis (Prokaryotes > Bacteria > Betaproteobacteria > Vallotiella)
Projected from a reference pathway through KEGG orthologs, so not all of it need apply to this organism.
Class: Metabolism > Amino acid metabolism

Histidine biosynthesis, PRPP => histidine (module M00026, partly present)
Step 1: 5-Phospho-alpha-D-ribose 1-diphosphate <=> 1-(5-Phospho-D-ribosyl)-ATP. 1-(5-Phospho-D-ribosyl)-ATP + Diphosphate <=> ATP + 5-Phospho-alpha-D-ribose 1-diphosphate (R01071, EC 2.4.2.17). Catalysed by ATP phosphoribosyltransferase: hisG (GJV44_00516); ATP phosphoribosyltransferase regulatory subunit: hisZ (GJV44_00168).
Step 2: 1-(5-Phospho-D-ribosyl)-ATP => Phosphoribosyl-AMP. 1-(5-Phospho-D-ribosyl)-ATP + H2O <=> Phosphoribosyl-AMP + Diphosphate (R04035, EC 3.6.1.31). Catalysed by phosphoribosyl-ATP pyrophosphohydrolase: hisE (GJV44_00508).
Step 3: Phosphoribosyl-AMP => 5-(5-Phospho-D-ribosylaminoformimino)-1-(5-phosphoribosyl)-imidazole-4-carboxamide. Phosphoribosyl-AMP + H2O <=> 5-(5-Phospho-D-ribosylaminoformimino)-1-(5-phosphoribosyl)-imidazole-4-carboxamide (R04037, EC 3.5.4.19). Catalysed by phosphoribosyl-AMP cyclohydrolase: hisI (GJV44_00509).
Step 4: 5-(5-Phospho-D-ribosylaminoformimino)-1-(5-phosphoribosyl)-imidazole-4-carboxamide <=> N-(5'-Phospho-D-1'-ribulosylformimino)-5-amino-1-(5''-phospho-D-ribosyl)-4-imidazolecarboxamide (R04640, EC 5.3.1.16). Catalysed by phosphoribosylformimino-5-aminoimidazole carboxamide ribotide isomerase: hisA (GJV44_00511).
Step 5: N-(5'-Phospho-D-1'-ribulosylformimino)-5-amino-1-(5''-phospho-D-ribosyl)-4-imidazolecarboxamide => D-erythro-1-(Imidazol-4-yl)glycerol 3-phosphate. N-(5'-Phospho-D-1'-ribulosylformimino)-5-amino-1-(5''-phospho-D-ribosyl)-4-imidazolecarboxamide + L-Glutamine <=> D-erythro-1-(Imidazol-4-yl)glycerol 3-phosphate + 1-(5'-Phosphoribosyl)-5-amino-4-imidazolecarboxamide + L-Glutamate (R04558, EC 4.3.2.10). Catalysed by imidazole glycerol-phosphate synthase subunit HisF: hisF (GJV44_00510); imidazole glycerol-phosphate synthase subunit HisH: hisH (GJV44_00512).
Step 6: D-erythro-1-(Imidazol-4-yl)glycerol 3-phosphate => 3-(Imidazol-4-yl)-2-oxopropyl phosphate. D-erythro-1-(Imidazol-4-yl)glycerol 3-phosphate <=> 3-(Imidazol-4-yl)-2-oxopropyl phosphate + H2O (R03457, EC 4.2.1.19). Catalysed by imidazoleglycerol-phosphate dehydratase: hisB (GJV44_00513).
Step 7: 3-(Imidazol-4-yl)-2-oxopropyl phosphate <=> L-Histidinol phosphate. L-Histidinol phosphate + 2-Oxoglutarate <=> 3-(Imidazol-4-yl)-2-oxopropyl phosphate + L-Glutamate (R03243, EC 2.6.1.9). Catalysed by histidinol-phosphate aminotransferase: hisC2 (GJV44_00514).
Step 8: L-Histidinol phosphate => L-Histidinol. Reaction R03013. No gene is listed for this step.
Step 9: L-Histidinol => L-Histidinal. L-Histidinol + NAD+ <=> L-Histidinal + NADH + H+ (R03012, EC 1.1.1.23). Catalysed by histidinol dehydrogenase: hisD (GJV44_00515).
Step 10: L-Histidinal => L-Histidine. L-Histidinal + H2O + NAD+ <=> L-Histidine + NADH + H+ (R01163, EC 1.1.1.23). Catalysed by histidinol dehydrogenase: hisD.
